L-leucine biosynthesis in Aliiruegeria haliotis

Class: Amino-acid biosynthesis. Proteins placed by automatic annotation (unreviewed entries).

Sub-pathway: L-leucine from 3-methyl-2-oxobutanoate
Step 1 of 4: 2-isopropylmalate synthase (EC 2.3.3.13). Genes: leuA (CLV78_10847, A0A2T0RKQ0)
  3-methyl-2-oxobutanoate + acetyl-CoA + H2O = (2S)-2-isopropylmalate + CoA + H(+) [RHEA:21524]
Step 2 of 4: 3-isopropylmalate dehydratase (EC 4.2.1.33). Genes: leuC (CLV78_11133, A0A2T0RIA2), leuD (CLV78_11131, A0A2T0RIC2)
  (2R,3S)-3-isopropylmalate = (2S)-2-isopropylmalate [RHEA:32287]
Step 3 of 4: 3-isopropylmalate dehydrogenase (EC 1.1.1.85). Genes: leuB (CLV78_11127, A0A2T0RI58), CLV78_102547 (A0A2T0RW00)
  (2R,3S)-3-isopropylmalate + NAD(+) = 4-methyl-2-oxopentanoate + CO2 + NADH [RHEA:32271]
Step 4 of 4: branched-chain-amino-acid transaminase (EC 2.6.1.42). Genes: ilvE (CLV78_103346, A0A2T0RTP3)
  L-leucine + 2-oxoglutarate = 4-methyl-2-oxopentanoate + L-glutamate [RHEA:18321]
  L-valine + 2-oxoglutarate = 3-methyl-2-oxobutanoate + L-glutamate [RHEA:24813]
  L-isoleucine + 2-oxoglutarate = (S)-3-methyl-2-oxopentanoate + L-glutamate [RHEA:24801]
